Pavir.8KG138700 targets (part 9 of 13)
Panicum virgatum, PlantRegMap

Genes with the motif in their promoter, continued:
Pavir.7NG442300, Pavir.9KG262200, Pavir.5KG036600, Pavir.4NG312500, Pavir.9NG439900, Pavir.3NG144100, Pavir.7NG400300, Pavir.7KG114100, Pavir.8KG025700, Pavir.3KG330900, Pavir.5NG606100, Pavir.7KG036100, Pavir.5KG598400, Pavir.9NG565900, Pavir.7KG151600, Pavir.8NG320700, Pavir.4KG330300, Pavir.J231500, Pavir.1KG354900, Pavir.J590900, Pavir.J707500, Pavir.2NG312100, Pavir.4NG008100, Pavir.2NG088500, Pavir.1NG172000,
Pavir.J204700, Pavir.6NG199800, Pavir.8KG023200, Pavir.2NG119500, Pavir.J146700, Pavir.5KG113000, Pavir.9KG601800, Pavir.1KG371400, Pavir.1NG516800, Pavir.2NG271800, Pavir.J514900, Pavir.7NG277300, Pavir.4KG365100, Pavir.8KG042400, Pavir.7NG193000, Pavir.4KG148400, Pavir.6NG344300, Pavir.5NG586800, Pavir.8NG080600, Pavir.2NG154900, Pavir.9KG336300, Pavir.1KG551800, Pavir.1KG171400, Pavir.5NG544300, Pavir.9KG644700,
Pavir.J214200, Pavir.6KG024100, Pavir.5NG602800, Pavir.3NG059100, Pavir.6KG146600, Pavir.3KG453000, Pavir.7NG201400, Pavir.5KG074700, Pavir.J764700, Pavir.6KG217400, Pavir.5KG224600, Pavir.1NG284400, Pavir.4NG238000, Pavir.7NG180800, Pavir.5NG490300, Pavir.9KG327800, Pavir.3NG317500, Pavir.8KG249300, Pavir.4NG001600, Pavir.3KG342000, Pavir.2KG180900, Pavir.6KG206200, Pavir.5KG575700, Pavir.6KG251400, Pavir.4KG246400,
Pavir.1KG202700, Pavir.1KG174000, Pavir.9NG235700, Pavir.1KG521800, Pavir.3KG571700, Pavir.9KG468400, Pavir.8KG270900, Pavir.3KG435500, Pavir.2NG024200, Pavir.7NG192300, Pavir.8NG212300, Pavir.J740500, Pavir.9NG656600, Pavir.7NG226600, Pavir.9KG540200, Pavir.3KG464800, Pavir.5KG024100, Pavir.5NG447700, Pavir.4NG080200, Pavir.9NG799800, Pavir.5NG375800, Pavir.5KG404500, Pavir.2NG638700, Pavir.7KG036700, Pavir.3NG076100,
Pavir.5KG283100, Pavir.4NG084800, Pavir.8KG193200, Pavir.2NG218200, Pavir.9NG199900, Pavir.2NG575500, Pavir.5NG032700, Pavir.7NG227400, Pavir.9KG644500, Pavir.J777100, Pavir.3NG147000, Pavir.2KG124500, Pavir.9KG361200, Pavir.5NG182900, Pavir.9NG790200, Pavir.1KG471600, Pavir.7NG106900, Pavir.8NG223900, Pavir.5NG586500, Pavir.1KG088800, Pavir.9NG210600, Pavir.2NG379400, Pavir.5KG603000, Pavir.7KG205500, Pavir.1KG456800,
Pavir.9NG293900, Pavir.4NG079700, Pavir.2KG037600, Pavir.3KG016600, Pavir.4KG264200, Pavir.2KG445200, Pavir.3NG145300, Pavir.2NG292300, Pavir.2KG568800, Pavir.2NG399000, Pavir.3KG316200, Pavir.5NG588900, Pavir.5KG301000, Pavir.1KG154100, Pavir.J236700, Pavir.3KG045000, Pavir.9NG427000, Pavir.1NG053700, Pavir.5NG512000, Pavir.6NG070500, Pavir.2KG176500, Pavir.2KG076800, Pavir.2NG497800, Pavir.6NG199500, Pavir.4KG093300,
Pavir.1NG476300, Pavir.J504400, Pavir.5KG588600, Pavir.9NG172500, Pavir.8NG186800, Pavir.5KG711400, Pavir.J602900, Pavir.2KG025900, Pavir.1KG420300, Pavir.3KG391900, Pavir.2NG044700, Pavir.5NG527000, Pavir.2NG049100, Pavir.6NG072900, Pavir.6KG216000, Pavir.6KG018000, Pavir.J394500, Pavir.5NG476700, Pavir.J645200, Pavir.9KG601700, Pavir.7KG160600, Pavir.5NG162500, Pavir.7NG411400, Pavir.J231200, Pavir.6KG101600,
Pavir.3KG030300, Pavir.6NG269700, Pavir.8KG135200, Pavir.7KG019100, Pavir.6KG390400, Pavir.6NG057700, Pavir.7NG383600, Pavir.1KG055600, Pavir.7KG219800, Pavir.8NG270100, Pavir.4NG066500, Pavir.2NG319900, Pavir.9NG005500, Pavir.8NG269400, Pavir.1NG078300, Pavir.9NG556800, Pavir.6KG004600, Pavir.9NG221500, Pavir.5KG582500, Pavir.1NG036400, Pavir.3KG319300, Pavir.3NG285500, Pavir.9NG748700, Pavir.3KG552000, Pavir.5NG565700,
Pavir.3KG039900, Pavir.1NG294600, Pavir.7KG420900, Pavir.J574900, Pavir.2NG095900, Pavir.6NG068800, Pavir.4KG143600, Pavir.5KG463400, Pavir.5KG711300, Pavir.3KG159900, Pavir.2KG427100, Pavir.3KG558900, Pavir.9KG251800, Pavir.9NG396500, Pavir.5KG103000, Pavir.5KG637700, Pavir.5KG456000, Pavir.5KG652500, Pavir.8NG127900, Pavir.5KG633700, Pavir.3NG263100, Pavir.2KG337800, Pavir.8NG125300, Pavir.2NG559000, Pavir.1KG327900,
Pavir.J649000, Pavir.4KG145200, Pavir.J352200, Pavir.4KG391000, Pavir.9NG604400, Pavir.3NG287500, Pavir.9NG331400, Pavir.8KG049700, Pavir.6KG368900, Pavir.7KG323900, Pavir.3KG419700, Pavir.8KG068300, Pavir.2KG550700, Pavir.8NG118200, Pavir.1KG431700, Pavir.6KG263400, Pavir.6NG108800, Pavir.6KG312000, Pavir.5NG229200, Pavir.9KG432000, Pavir.5KG489900, Pavir.7NG423700, Pavir.9KG065700, Pavir.5KG667900, Pavir.4NG146700,
Pavir.5NG599400, Pavir.J679200, Pavir.1NG191500, Pavir.5KG663300, Pavir.2KG272300, Pavir.4KG028100, Pavir.1NG080500, Pavir.7KG340300, Pavir.4NG308600, Pavir.1NG030600, Pavir.5KG515000, Pavir.1KG495700, Pavir.7KG215600, Pavir.1KG360400, Pavir.4NG239600, Pavir.5NG016400, Pavir.2KG583900, Pavir.1NG473900, Pavir.5NG571500, Pavir.5KG465900, Pavir.5NG201000, Pavir.1NG185200, Pavir.3KG172200, Pavir.5NG338000, Pavir.7NG099400,
Pavir.2KG329500, Pavir.8KG154100, Pavir.5KG657400, Pavir.1KG477600, Pavir.2NG584900, Pavir.1KG110800, Pavir.J199600, Pavir.9KG558200, Pavir.5NG244800, Pavir.J202900, Pavir.2KG288900, Pavir.J332700, Pavir.9NG516300, Pavir.4NG218700, Pavir.3KG353300, Pavir.2KG405300, Pavir.J704000, Pavir.3NG276100, Pavir.3KG423200, Pavir.6KG326600, Pavir.6NG108000, Pavir.1NG303100, Pavir.4NG180900, Pavir.1NG072000, Pavir.2KG433300,
Pavir.9NG567200, Pavir.8NG135600, Pavir.3KG179300, Pavir.7NG434400, Pavir.2NG409100, Pavir.1KG173300, Pavir.6KG394200, Pavir.9NG627700, Pavir.8KG326100, Pavir.3KG477200, Pavir.5KG062900, Pavir.3KG397700, Pavir.9KG137700, Pavir.5KG083700, Pavir.3KG317200, Pavir.7KG056100, Pavir.2NG158500, Pavir.4KG404600, Pavir.9KG561700, Pavir.7KG302100, Pavir.6KG169000, Pavir.4NG211300, Pavir.2KG096900, Pavir.8KG165000, Pavir.9NG066900,
Pavir.5NG175200, Pavir.2NG126100, Pavir.2NG136200, Pavir.4KG254300, Pavir.J467800, Pavir.6KG322400, Pavir.9NG127000, Pavir.2NG014300, Pavir.9NG690400, Pavir.7NG251900, Pavir.5KG331500, Pavir.9NG051300, Pavir.5NG067900, Pavir.5KG647900, Pavir.5KG470200, Pavir.9KG456800, Pavir.2NG090800, Pavir.3KG169400, Pavir.2NG443200, Pavir.7NG343200, Pavir.1NG390800, Pavir.8KG130300, Pavir.9KG345000, Pavir.5KG054000, Pavir.3NG239200,
Pavir.3KG107600, Pavir.7KG421300, Pavir.3KG248700, Pavir.6KG408800, Pavir.5KG198800, Pavir.3NG188400, Pavir.5KG663800, Pavir.2KG511600, Pavir.8KG314900, Pavir.7NG172000, Pavir.5NG553100, Pavir.8KG208700, Pavir.J273300, Pavir.2NG422600, Pavir.5KG241900, Pavir.1KG040700, Pavir.8NG208300, Pavir.1KG143400, Pavir.6KG324700, Pavir.5KG425000, Pavir.5KG397300, Pavir.6NG180100, Pavir.4KG028900, Pavir.7NG383900, Pavir.5KG642000,
Pavir.9NG585600, Pavir.7NG169200, Pavir.3NG108300, Pavir.J358300, Pavir.3KG248100, Pavir.4KG129400, Pavir.J569500, Pavir.3NG258800, Pavir.2NG079700, Pavir.5KG154400, Pavir.9NG734900, Pavir.2KG575500, Pavir.5KG312100, Pavir.4KG022500, Pavir.1NG329100, Pavir.2KG001500, Pavir.2NG394500, Pavir.2KG250100, Pavir.6KG160700, Pavir.3NG016200, Pavir.8KG254400, Pavir.3NG306000, Pavir.2KG552600, Pavir.9KG030100, Pavir.9NG506500,
Pavir.3KG170400, Pavir.4NG043800, Pavir.9NG452100, Pavir.9KG239400, Pavir.1NG245400, Pavir.2KG549300, Pavir.2KG509000, Pavir.1KG396300, Pavir.4KG196900, Pavir.7KG299100, Pavir.2KG476800, Pavir.2NG640600, Pavir.8NG087500, Pavir.1NG048800, Pavir.5KG387300, Pavir.6KG390600, Pavir.2KG406500, Pavir.2KG555200, Pavir.8NG266400, Pavir.J271500, Pavir.5KG132500, Pavir.1KG513800, Pavir.9KG612600, Pavir.7NG132300, Pavir.8KG271400,
Pavir.6NG025700, Pavir.6KG110000, Pavir.2NG243100, Pavir.3KG562200, Pavir.5NG331500, Pavir.7NG131500, Pavir.2NG423200, Pavir.3NG305300, Pavir.9NG740400, Pavir.9NG259400, Pavir.9NG431000, Pavir.9NG223400, Pavir.3KG486500, Pavir.2KG335100, Pavir.9KG149500, Pavir.7KG227300, Pavir.7KG384700, Pavir.9KG605400, Pavir.6KG149000, Pavir.2NG511300, Pavir.2KG483800, Pavir.J401700, Pavir.9NG428600, Pavir.3KG544600, Pavir.4KG268300,
Pavir.9NG619300, Pavir.6KG329200, Pavir.2KG433000, Pavir.9NG645400, Pavir.2NG633000, Pavir.7NG056400, Pavir.6NG026000, Pavir.5NG452600, Pavir.8KG386900, Pavir.5KG377200, Pavir.2NG508600, Pavir.2KG265900, Pavir.3KG144200, Pavir.2NG557200, Pavir.6NG289200, Pavir.3KG296400, Pavir.3NG102200, Pavir.1KG306300, Pavir.9KG161500, Pavir.J698800, Pavir.7KG261200, Pavir.J385100, Pavir.3KG230700, Pavir.5KG448400, Pavir.9NG794700,
Pavir.J644100, Pavir.5NG227400, Pavir.1KG552900, Pavir.5NG223300, Pavir.6KG231300, Pavir.8NG191200, Pavir.J676000, Pavir.1KG273100, Pavir.J574000, Pavir.6KG248300, Pavir.2NG367500, Pavir.9KG565000, Pavir.9KG079600, Pavir.5KG539700, Pavir.5NG321400, Pavir.2KG443000, Pavir.1KG364400, Pavir.4NG205900, Pavir.7NG339000, Pavir.7KG028100, Pavir.8NG191500, Pavir.1KG250900, Pavir.2KG560600, Pavir.9NG670800, Pavir.8NG214200,
Pavir.9NG169600, Pavir.J133500, Pavir.5NG494700, Pavir.5KG276600, Pavir.5NG027000, Pavir.7KG370000, Pavir.5KG710500, Pavir.9NG146800, Pavir.5KG317900, Pavir.8NG260900, Pavir.9KG281300, Pavir.6NG100000, Pavir.1NG104500, Pavir.6NG114700, Pavir.7NG088700, Pavir.1KG446100, Pavir.3KG116700, Pavir.J137800, Pavir.5NG528800, Pavir.6NG164300, Pavir.6KG143300, Pavir.5KG582600, Pavir.2KG073100, Pavir.9NG692300, Pavir.1NG221900,
Pavir.1NG490000, Pavir.J460800, Pavir.J574400, Pavir.1NG136500, Pavir.5NG414200, Pavir.1KG541700, Pavir.8KG184500, Pavir.5KG249500, Pavir.8NG153700, Pavir.9NG043800, Pavir.J724100, Pavir.8NG103600, Pavir.2KG074600, Pavir.3KG073900, Pavir.3KG213900, Pavir.5KG629700, Pavir.3KG342400, Pavir.2KG059800, Pavir.8KG104500, Pavir.9KG194200, Pavir.6NG247200, Pavir.1NG001700, Pavir.9KG446300, Pavir.2NG566100, Pavir.7KG328300,
Pavir.1KG436200, Pavir.9NG641500, Pavir.3KG158400, Pavir.7KG024500, Pavir.3KG237900, Pavir.1NG330300, Pavir.J249900, Pavir.5KG608400, Pavir.6NG084600, Pavir.2KG341200, Pavir.4KG225800, Pavir.6NG117000, Pavir.7NG192700, Pavir.5KG506700, Pavir.9KG407000, Pavir.9NG288500, Pavir.4KG257800, Pavir.5NG601300, Pavir.J717100, Pavir.2KG568300, Pavir.1NG288000, Pavir.1KG554100, Pavir.8KG054600, Pavir.7NG005100, Pavir.3KG279700,
Pavir.9NG707200, Pavir.9NG493000, Pavir.1KG019200, Pavir.6KG190200, Pavir.3KG228800, Pavir.2KG377400, Pavir.2KG284500, Pavir.7NG200600, Pavir.4NG319300, Pavir.7NG119200, Pavir.1NG382400, Pavir.3KG317300, Pavir.J202600, Pavir.9KG599300, Pavir.2NG324300, Pavir.1NG259500, Pavir.4NG094700, Pavir.5NG161700, Pavir.J429900, Pavir.9NG103300, Pavir.9NG007300, Pavir.J666100, Pavir.2KG272200, Pavir.3KG356600, Pavir.6KG079200,
Pavir.2NG197100, Pavir.9KG599200, Pavir.9KG539700, Pavir.5KG764400, Pavir.2NG593100, Pavir.8NG310100, Pavir.3KG416800, Pavir.J447100, Pavir.1KG274500, Pavir.1KG151700, Pavir.9NG182600, Pavir.J623100, Pavir.6NG278700, Pavir.2KG381800, Pavir.7KG220000, Pavir.2NG297400, Pavir.4KG005300, Pavir.J023100, Pavir.7KG098500, Pavir.5KG129700, Pavir.7KG329300, Pavir.9NG463100, Pavir.J126000, Pavir.4KG299800, Pavir.4NG069600,
Pavir.6KG379500, Pavir.2NG579700, Pavir.8NG023100, Pavir.6NG231300, Pavir.2NG381600, Pavir.J727400, Pavir.9KG571300, Pavir.4KG104600, Pavir.6KG287400, Pavir.8NG144700, Pavir.9NG792700, Pavir.9KG505600, Pavir.3NG133100, Pavir.5KG190300, Pavir.4KG352700, Pavir.8KG093000, Pavir.7NG241500, Pavir.1KG460200, Pavir.J086800, Pavir.5NG230600, Pavir.1NG474600, Pavir.5NG547500, Pavir.9KG511300, Pavir.9NG674300, Pavir.8KG377400,
Pavir.4NG149300, Pavir.1KG536200, Pavir.1NG559900, Pavir.4NG245900, Pavir.5NG460100, Pavir.3KG424900, Pavir.9KG493600, Pavir.J170000, Pavir.2NG153400, Pavir.6NG107100, Pavir.7NG355700, Pavir.5KG487700, Pavir.4KG077300, Pavir.2KG179800, Pavir.8KG179400, Pavir.2NG235400, Pavir.5KG475400, Pavir.9KG169100, Pavir.9NG826700, Pavir.5KG300700, Pavir.3KG281100, Pavir.2NG202200, Pavir.9NG248100, Pavir.2NG125800, Pavir.8KG227800,
Pavir.8NG099600, Pavir.1NG542600, Pavir.1KG182500, Pavir.5KG663500, Pavir.6NG329300, Pavir.7NG030300, Pavir.3KG197800, Pavir.6KG272800, Pavir.5NG437900, Pavir.6NG068300, Pavir.J117700, Pavir.6NG226900, Pavir.6KG392300, Pavir.1NG252300, Pavir.9NG137100, Pavir.J342800, Pavir.3KG161100, Pavir.9KG132900, Pavir.6NG046500, Pavir.3KG559400, Pavir.5KG186000, Pavir.1NG052400, Pavir.J406100, Pavir.8NG237300, Pavir.9NG182200,
Pavir.8NG183100, Pavir.4KG105600, Pavir.1NG226900, Pavir.9NG377200, Pavir.8NG245400, Pavir.4KG181000, Pavir.6KG313100, Pavir.6KG184200, Pavir.5KG215000, Pavir.1NG056000, Pavir.9KG579900, Pavir.5KG393200, Pavir.2KG164000, Pavir.5NG000200, Pavir.3KG074600, Pavir.9NG099000, Pavir.2KG526200, Pavir.1KG060700, Pavir.2KG110900, Pavir.2NG631400, Pavir.9KG020700, Pavir.9NG599700, Pavir.7KG248700, Pavir.5NG396800, Pavir.8NG283500,
Pavir.9NG840000, Pavir.9KG129300, Pavir.2KG386800, Pavir.2NG605200, Pavir.8KG026500, Pavir.2NG260100, Pavir.J400100, Pavir.7KG366100, Pavir.3KG221400, Pavir.1NG035800, Pavir.3NG285600, Pavir.4KG290500, Pavir.4NG148700, Pavir.1KG411800, Pavir.2NG627800, Pavir.5KG167300, Pavir.2NG583000, Pavir.5NG000400, Pavir.9NG216000, Pavir.9KG285000, Pavir.5NG601400, Pavir.9NG634200, Pavir.9KG485600, Pavir.7KG206800, Pavir.5KG003900,
Pavir.J365500, Pavir.J750400, Pavir.9KG519700, Pavir.1KG073200, Pavir.3KG217900, Pavir.7KG288300, Pavir.7NG410100, Pavir.5KG201800, Pavir.2NG003600, Pavir.7KG103400, Pavir.2NG352200, Pavir.3KG367000, Pavir.9NG230700, Pavir.5NG609300, Pavir.5NG275200, Pavir.8KG127000, Pavir.4NG202900, Pavir.J165300, Pavir.6KG371700, Pavir.J130500, Pavir.8KG371100, Pavir.9NG346400, Pavir.9KG628500, Pavir.9KG538500, Pavir.8NG321900,
Pavir.2KG071000, Pavir.J688800, Pavir.9NG683400, Pavir.2NG378500, Pavir.9NG430600, Pavir.2KG593300, Pavir.2KG439500, Pavir.J492900, Pavir.9NG242500, Pavir.9NG282600, Pavir.4NG014400, Pavir.8KG246100, Pavir.6NG365500, Pavir.5NG117200, Pavir.2KG126400, Pavir.2NG277400, Pavir.2NG537900, Pavir.4NG254700, Pavir.7NG337900, Pavir.2NG579400, Pavir.7NG335300, Pavir.2KG220000, Pavir.2KG051500, Pavir.7KG214900, Pavir.8NG246600,
Pavir.5KG210600, Pavir.J756200, Pavir.6NG340000, Pavir.5NG603500, Pavir.2NG039100, Pavir.9NG804700, Pavir.2KG327200, Pavir.1NG195000, Pavir.5KG461600, Pavir.2KG215200, Pavir.J251500, Pavir.9KG537200, Pavir.2KG342000, Pavir.3KG110000, Pavir.6KG296000, Pavir.J107600, Pavir.6NG151000, Pavir.1NG291700, Pavir.2KG538900, Pavir.2KG411700, Pavir.4NG028800, Pavir.3KG437600, Pavir.7NG053200, Pavir.2KG436200, Pavir.1KG085700,
Pavir.3NG090000, Pavir.J445900, Pavir.3NG307500, Pavir.7KG072800, Pavir.6NG116700, Pavir.1KG120400, Pavir.1KG490400, Pavir.1KG514600, Pavir.1KG314900, Pavir.3KG029900, Pavir.8KG364800, Pavir.4NG247100, Pavir.J239300, Pavir.5KG281400, Pavir.6NG303400, Pavir.2NG079400, Pavir.4KG332700, Pavir.3KG019600, Pavir.9KG379700, Pavir.1NG172200, Pavir.2KG085000, Pavir.1NG114400, Pavir.1NG467200, Pavir.2KG064800, Pavir.3KG428000,
Pavir.7KG093400, Pavir.3KG441100, Pavir.9NG580500, Pavir.J632700, Pavir.4NG293500, Pavir.2KG384600, Pavir.7KG143700, Pavir.3NG038200, Pavir.2KG189900, Pavir.J630600, Pavir.8NG109400, Pavir.5NG129800, Pavir.1NG208000, Pavir.5KG217600, Pavir.1KG298500, Pavir.1NG511700, Pavir.9NG060800, Pavir.9NG008700, Pavir.9NG035000, Pavir.2NG372300, Pavir.8NG148200, Pavir.2NG177900, Pavir.5NG042700, Pavir.6KG288300, Pavir.5NG013000,
Pavir.1NG486600, Pavir.9KG216800, Pavir.9NG056600, Pavir.1NG386400, Pavir.5KG729700, Pavir.3KG185600, Pavir.7NG440800, Pavir.J219900, Pavir.9KG591200, Pavir.5KG227200, Pavir.J003400, Pavir.4KG390900, Pavir.J294600, Pavir.1NG417400, Pavir.1KG319800, Pavir.6KG017300, Pavir.5KG457900, Pavir.9KG065600, Pavir.1KG128400, Pavir.1KG181200, Pavir.4NG291800, Pavir.J469100, Pavir.3KG091500, Pavir.7NG001300, Pavir.8KG170000,
Pavir.3KG079200, Pavir.5NG169600, Pavir.6KG009100, Pavir.5KG270400, Pavir.7NG301100, Pavir.1KG283100, Pavir.1KG479100, Pavir.2NG651100, Pavir.5KG764500, Pavir.1NG021800, Pavir.9NG242600, Pavir.9NG447800, Pavir.9KG101200, Pavir.3KG109200, Pavir.J448300, Pavir.6NG036800, Pavir.5KG547600, Pavir.J416800, Pavir.5NG645800, Pavir.4KG374300, Pavir.5NG536600, Pavir.8NG119500, Pavir.2NG469600, Pavir.1NG382200, Pavir.3NG145600,
Pavir.5NG576500, Pavir.8NG283900, Pavir.5KG499300, Pavir.8NG294900, Pavir.2NG391600, Pavir.2NG123400, Pavir.J663800, Pavir.4NG018000, Pavir.5KG079100, Pavir.6KG133100, Pavir.9KG093500, Pavir.9NG571300, Pavir.1NG160400, Pavir.4KG393700, Pavir.1KG010000, Pavir.4KG327600, Pavir.J696500, Pavir.2KG083900, Pavir.4KG098500, Pavir.5KG743500, Pavir.2KG046100, Pavir.8KG177800, Pavir.9KG428500, Pavir.7NG312800, Pavir.9KG277300,
Pavir.6KG315600, Pavir.7NG328200, Pavir.8KG078600, Pavir.6NG192900, Pavir.6KG049400, Pavir.6KG380000, Pavir.2KG587600, Pavir.J547600, Pavir.3KG284900, Pavir.2KG587100, Pavir.4NG185400, Pavir.5KG514400, Pavir.J078900, Pavir.1NG052500, Pavir.4KG321100, Pavir.4NG293300, Pavir.3NG224800, Pavir.4KG044200, Pavir.3NG061500, Pavir.5KG376000, Pavir.6KG325200, Pavir.3KG542200, Pavir.9KG333700, Pavir.2KG232100, Pavir.1KG466400,
Pavir.2KG392400, Pavir.8KG357000, Pavir.4NG135500, Pavir.8NG174400, Pavir.4KG011000, Pavir.1NG414300, Pavir.3NG077200, Pavir.9NG516800, Pavir.6NG340300, Pavir.4NG106500, Pavir.5NG308000, Pavir.5NG113600, Pavir.9NG214200, Pavir.9NG081100, Pavir.J297300, Pavir.9NG374400, Pavir.9NG003900, Pavir.3KG090900, Pavir.1NG294900, Pavir.8KG306000, Pavir.5NG514900, Pavir.9NG375000, Pavir.2NG529800, Pavir.8KG285000, Pavir.5KG247700,
Pavir.3KG319500, Pavir.2NG208600, Pavir.2KG360600, Pavir.5NG217800, Pavir.5KG737500, Pavir.9KG077900, Pavir.2NG410000, Pavir.8NG003100, Pavir.4KG311700, Pavir.3NG309900, Pavir.6NG265700, Pavir.3KG130400, Pavir.8KG051100, Pavir.4NG319000, Pavir.1KG391400, Pavir.3NG289200, Pavir.2KG528300, Pavir.2KG051800, Pavir.8KG331100, Pavir.1KG166800, Pavir.3KG258800, Pavir.7NG233400, Pavir.7NG189700, Pavir.4NG208900, Pavir.1KG198700,
Pavir.9NG787900, Pavir.2KG589600, Pavir.1KG100200, Pavir.9NG064900, Pavir.6NG241100, Pavir.3KG517600, Pavir.2NG492400, Pavir.5KG482000, Pavir.4NG075500, Pavir.9NG691800, Pavir.9KG565300, Pavir.5NG337800, Pavir.7KG034400, Pavir.4KG077700, Pavir.3KG083500, Pavir.9NG660600, Pavir.7KG309000, Pavir.5KG771800, Pavir.9KG285700, Pavir.5KG465100, Pavir.3NG127300, Pavir.9KG135300, Pavir.9NG085600, Pavir.3KG526600, Pavir.3KG443300,
Pavir.7KG345700, Pavir.9NG025700, Pavir.J063600, Pavir.6KG039500, Pavir.2NG332500, Pavir.2NG548200, Pavir.9KG302000, Pavir.6NG057900, Pavir.8NG308100, Pavir.2KG518800, Pavir.1KG423500, Pavir.2KG352300, Pavir.9NG711000, Pavir.J774800, Pavir.1NG139800, Pavir.5KG497200, Pavir.7KG218300, Pavir.5NG022800, Pavir.1NG059700, Pavir.7NG010100, Pavir.5KG247100, Pavir.6KG286000, Pavir.1NG456100, Pavir.9NG406700, Pavir.3NG051500,
Pavir.2KG289000, Pavir.9KG469900, Pavir.3KG402200, Pavir.3KG056900, Pavir.5NG597200, Pavir.9KG239200, Pavir.8KG083700, Pavir.5NG372600, Pavir.4NG020300, Pavir.4NG073300, Pavir.2NG498100, Pavir.8KG167700, Pavir.5KG755300, Pavir.5KG345600, Pavir.5KG358300, Pavir.J325800, Pavir.8KG057700, Pavir.8NG104700, Pavir.7KG421700, Pavir.J311000, Pavir.4KG097100, Pavir.1NG238600, Pavir.6NG231100, Pavir.3KG283600, Pavir.6NG052800,
Pavir.1NG002400, Pavir.4NG214000, Pavir.J168100, Pavir.4KG403500, Pavir.7NG221600, Pavir.8KG392700, Pavir.3KG055900, Pavir.7KG404600, Pavir.1KG355200, Pavir.2KG357000, Pavir.8KG235900, Pavir.J575500, Pavir.3NG085800, Pavir.J725600, Pavir.5KG641100, Pavir.J345800, Pavir.2NG002300, Pavir.1NG354000, Pavir.6NG253500, Pavir.8KG289700, Pavir.1KG114700, Pavir.9NG743700, Pavir.J037000, Pavir.3NG154200, Pavir.1KG033600,
Pavir.8NG063500, Pavir.8KG218700, Pavir.7NG432800, Pavir.5NG164700, Pavir.9KG216000, Pavir.2KG360300, Pavir.3KG504100, Pavir.9KG554600, Pavir.2NG034100, Pavir.3KG275600, Pavir.9NG072300, Pavir.9NG588900, Pavir.5KG549500, Pavir.2NG544000, Pavir.7KG378900, Pavir.8KG068000, Pavir.1NG124700, Pavir.2NG524900, Pavir.J287300, Pavir.3NG186200, Pavir.1KG159800, Pavir.1KG386400, Pavir.5NG598200, Pavir.1NG383500, Pavir.2NG130900,
Pavir.8KG035100, Pavir.7NG415900, Pavir.J599400, Pavir.6NG172100, Pavir.1NG153500, Pavir.J225200, Pavir.7NG191800, Pavir.9KG176400, Pavir.5NG515800, Pavir.2NG199500, Pavir.J355300, Pavir.6NG134800, Pavir.8NG232700, Pavir.6KG099800, Pavir.5KG571100, Pavir.7NG330300, Pavir.5NG622100, Pavir.4NG296200, Pavir.5KG249700, Pavir.2KG046200, Pavir.1NG293300, Pavir.8NG180500, Pavir.5KG302800, Pavir.7KG284400, Pavir.1NG215000,
Pavir.4KG156000, Pavir.1KG199200, Pavir.7NG198200, Pavir.3NG242000, Pavir.8KG281400, Pavir.2NG544600, Pavir.5NG261500, Pavir.3KG069900, Pavir.9NG340100, Pavir.3KG198900, Pavir.5NG240500, Pavir.4NG182700, Pavir.2KG139500, Pavir.4NG234300, Pavir.1NG470500, Pavir.4NG111200, Pavir.5KG489800, Pavir.6KG025500, Pavir.4KG235100, Pavir.9KG456000, Pavir.6NG098600, Pavir.2NG128300, Pavir.J715500, Pavir.3NG120200, Pavir.9NG265100,
Pavir.J216600, Pavir.1NG238700, Pavir.8KG060000, Pavir.9KG480700, Pavir.5KG167200, Pavir.9KG153000, Pavir.6KG095900, Pavir.J019100, Pavir.9KG009500, Pavir.7KG089200, Pavir.5NG255100, Pavir.6NG245900, Pavir.2NG023500, Pavir.7KG386100, Pavir.6KG069600, Pavir.5KG588200, Pavir.9NG263300, Pavir.J320900, Pavir.1KG047200, Pavir.J718200, Pavir.9NG239200, Pavir.4KG309400, Pavir.2KG534600, Pavir.1KG493300, Pavir.5KG385800,
Pavir.7NG296100, Pavir.5KG371600, Pavir.7KG392200, Pavir.5NG504800, Pavir.9NG748600, Pavir.8NG016600, Pavir.5KG586300, Pavir.2NG486100, Pavir.9KG375400, Pavir.9KG400900, Pavir.4KG206600, Pavir.8KG322500, Pavir.J396700, Pavir.7KG021000, Pavir.8NG083100, Pavir.7KG157400, Pavir.5NG307100, Pavir.9NG782600, Pavir.6KG096900, Pavir.6NG359500, Pavir.9NG743300, Pavir.3NG131600, Pavir.2NG212800, Pavir.6NG097200, Pavir.9NG531400,
Pavir.1NG133100, Pavir.5KG475100, Pavir.2NG496300, Pavir.3KG549200, Pavir.7NG425300, Pavir.4NG147900, Pavir.5KG708100, Pavir.9NG224700, Pavir.5NG294700, Pavir.J626100, Pavir.3KG288700, Pavir.6KG269700, Pavir.3KG537800, Pavir.9KG468700, Pavir.4KG399900, Pavir.9NG552800, Pavir.3KG070500, Pavir.9NG328900, Pavir.3NG220900, Pavir.7KG045400, Pavir.7NG174500, Pavir.3KG299200, Pavir.7NG126300, Pavir.5NG375200, Pavir.9NG373500,
Pavir.J086900, Pavir.2KG185900, Pavir.3NG046100, Pavir.J456300, Pavir.J148400, Pavir.9KG400000, Pavir.3KG483100, Pavir.4KG288900, Pavir.5NG004600, Pavir.1KG283200, Pavir.5NG394300, Pavir.9KG503500, Pavir.5NG496600, Pavir.2KG005600, Pavir.8NG183700, Pavir.3NG015800, Pavir.1KG450300, Pavir.4KG078300, Pavir.5KG737100, Pavir.9NG342900, Pavir.9NG827000, Pavir.2KG112100, Pavir.J492600, Pavir.8NG036400, Pavir.6KG120900,
Pavir.9NG658300, Pavir.1NG520300, Pavir.J520900, Pavir.2KG312300, Pavir.6NG305700, Pavir.9KG079700, Pavir.7NG146500, Pavir.J010800, Pavir.9KG146200, Pavir.9KG517400, Pavir.1KG492000, Pavir.2NG429700, Pavir.J136100, Pavir.5KG382300, Pavir.4NG240900, Pavir.9KG158500, Pavir.3KG055600, Pavir.5KG096400, Pavir.9NG048300, Pavir.3NG265900, Pavir.2KG089300, Pavir.6KG065700, Pavir.6NG107300, Pavir.5KG148500, Pavir.3NG057900,
Pavir.4NG027700, Pavir.3NG267500, Pavir.J621400, Pavir.9NG299300, Pavir.5NG256300, Pavir.9NG618600, Pavir.9NG627200, Pavir.J643700, Pavir.1KG098900, Pavir.8KG016200, Pavir.9KG344000, Pavir.6KG083000, Pavir.5KG266800, Pavir.9NG828900, Pavir.1KG493400, Pavir.5KG226400, Pavir.2KG268800, Pavir.3KG204600, Pavir.4KG285300, Pavir.8NG272200, Pavir.8KG102100, Pavir.8KG340200, Pavir.5NG225600, Pavir.2NG572900, Pavir.4NG060000,
Pavir.4NG305100, Pavir.5NG294600, Pavir.1NG510600, Pavir.7KG132200, Pavir.4KG136200, Pavir.6NG340200, Pavir.3NG037200, Pavir.7KG186900, Pavir.5NG605000, Pavir.6KG035900, Pavir.9NG184700, Pavir.8NG007100, Pavir.9KG398000, Pavir.4KG085800, Pavir.5KG623200, Pavir.9KG097100, Pavir.6KG320000, Pavir.9KG425300, Pavir.2NG540000, Pavir.J313700, Pavir.1NG440900, Pavir.5KG469000, Pavir.2NG497900, Pavir.4KG098700, Pavir.6KG290700,
Pavir.1NG246800, Pavir.2KG414800, Pavir.5KG386000, Pavir.8KG148000, Pavir.5KG641300, Pavir.9KG568900, Pavir.3KG479800, Pavir.7NG256400, Pavir.9NG056100, Pavir.J375600, Pavir.J647300, Pavir.9KG017300, Pavir.9KG216300, Pavir.1NG330100, Pavir.5KG459500, Pavir.5NG117100, Pavir.9KG477300, Pavir.8KG201600, Pavir.1NG457500, Pavir.5NG116300, Pavir.J120700, Pavir.6KG387400, Pavir.6KG305500, Pavir.J636900, Pavir.5KG515800,
Pavir.J317100, Pavir.9NG243000, Pavir.7NG041600, Pavir.9NG189200, Pavir.6KG313300, Pavir.5KG613600, Pavir.2KG134300, Pavir.2KG136300, Pavir.9NG738700, Pavir.3KG291900, Pavir.1KG026600, Pavir.3KG076800, Pavir.1KG254500, Pavir.3KG231400, Pavir.3KG301800, Pavir.8KG052300, Pavir.9KG384200, Pavir.7KG005400, Pavir.8KG057600, Pavir.9KG247800, Pavir.5KG013600, Pavir.7KG307800, Pavir.9KG391700, Pavir.1KG319900, Pavir.1KG529600,
Pavir.4KG394200, Pavir.2NG482900, Pavir.7KG206100, Pavir.6NG316400, Pavir.2NG165400, Pavir.2KG240100, Pavir.9NG381700, Pavir.8KG311700, Pavir.J314700, Pavir.J519500, Pavir.7KG363700, Pavir.8KG344900, Pavir.1KG475200, Pavir.4KG339600, Pavir.9NG079400, Pavir.5NG191800, Pavir.9KG368000, Pavir.8NG217000, Pavir.5KG689200, Pavir.1NG157200, Pavir.3NG283500, Pavir.5KG763500, Pavir.5KG276800, Pavir.4KG318600, Pavir.7KG325400,
Pavir.5KG745500, Pavir.1NG555400, Pavir.6KG180000, Pavir.2KG215600, Pavir.1KG339800, Pavir.2KG538300, Pavir.9KG360400, Pavir.9NG737300, Pavir.8KG014600, Pavir.9NG648200, Pavir.8NG197800, Pavir.2KG456300, Pavir.9KG508900, Pavir.2KG559100, Pavir.5KG394500, Pavir.1NG016100, Pavir.2NG642000, Pavir.8NG036900, Pavir.3KG095700, Pavir.4KG112000, Pavir.8NG112100, Pavir.9KG315300, Pavir.6NG329500, Pavir.9NG846200, Pavir.J538500,
Pavir.8NG309100, Pavir.5KG048800, Pavir.J306400, Pavir.1NG497900, Pavir.3KG289800, Pavir.9KG611300, Pavir.2NG501800, Pavir.6KG288900, Pavir.9KG225400, Pavir.5NG247900, Pavir.5KG621100, Pavir.5KG433600, Pavir.9NG635600, Pavir.J268900, Pavir.8NG213700, Pavir.2NG375500, Pavir.2KG006000, Pavir.7NG143500, Pavir.6KG402400, Pavir.5NG462500, Pavir.1KG262300, Pavir.3KG370600, Pavir.2NG379100, Pavir.1NG427800, Pavir.5KG659400,
Pavir.2NG289800, Pavir.8KG386700, Pavir.3NG159600, Pavir.5KG534100, Pavir.2KG309300, Pavir.6NG265400, Pavir.4KG216800, Pavir.1KG066500, Pavir.J755200, Pavir.6KG366600, Pavir.5KG273100, Pavir.9KG350700, Pavir.1NG433500, Pavir.J568700, Pavir.2KG303700, Pavir.7KG027900, Pavir.9NG065300, Pavir.7NG189100, Pavir.9NG832000, Pavir.4NG189000, Pavir.2KG023200, Pavir.2NG155800, Pavir.6NG024600, Pavir.8KG028700, Pavir.9NG689700,
Pavir.9NG818500, Pavir.J783000, Pavir.1KG541300, Pavir.9NG022700, Pavir.5KG169300, Pavir.J638600, Pavir.9NG553800, Pavir.7KG257400, Pavir.2NG187500, Pavir.3KG346100, Pavir.5NG162700, Pavir.J722500, Pavir.9NG456500, Pavir.4KG101000, Pavir.3NG261800, Pavir.1KG519700, Pavir.6KG370600, Pavir.5KG658300, Pavir.9NG271500, Pavir.9KG244300, Pavir.J542500, Pavir.5NG168200, Pavir.4KG230500, Pavir.7NG120400, Pavir.3KG314300
